A KEGG organism pathway
Organism: Malaciobacter mytili (Prokaryotes > Bacteria > Campylobacterota > Malaciobacter)
Genes are placed on KEGG's reference pathway by orthology. The organism may not use every step.

Reaction sequence 1
1) L-Aspartate => 4-Phospho-L-aspartate. ATP + L-Aspartate <=> ADP + 4-Phospho-L-aspartate (R00480, EC 2.7.2.4). Catalysed by aspartate kinase: lysC (AMYT_1473), AMYT_1659.
2) 4-Phospho-L-aspartate => L-Aspartate 4-semialdehyde. L-Aspartate 4-semialdehyde + Orthophosphate + NADP+ <=> 4-Phospho-L-aspartate + NADPH + H+ (R02291, EC 1.2.1.11). Catalysed by aspartate-semialdehyde dehydrogenase: asd (AMYT_1946).
3) L-Aspartate 4-semialdehyde => (2S,4S)-4-Hydroxy-2,3,4,5-tetrahydrodipicolinate. L-Aspartate 4-semialdehyde + Pyruvate <=> (2S,4S)-4-Hydroxy-2,3,4,5-tetrahydrodipicolinate + H2O (R10147, EC 4.3.3.7). Catalysed by 4-hydroxy-tetrahydrodipicolinate synthase: dapA (AMYT_1853).
4) (2S,4S)-4-Hydroxy-2,3,4,5-tetrahydrodipicolinate => 2,3,4,5-Tetrahydrodipicolinate. 2,3,4,5-Tetrahydrodipicolinate + NAD+ + H2O <=> (2S,4S)-4-Hydroxy-2,3,4,5-tetrahydrodipicolinate + NADH + H+ (R04198, EC 1.17.1.8). Catalysed by 4-hydroxy-tetrahydrodipicolinate reductase: dapB (AMYT_0319). Alternatively: 2,3,4,5-Tetrahydrodipicolinate + NADP+ + H2O <=> (2S,4S)-4-Hydroxy-2,3,4,5-tetrahydrodipicolinate + NADPH + H+ (R04199, EC 1.17.1.8). Catalysed by 4-hydroxy-tetrahydrodipicolinate reductase: dapB.
5) 2,3,4,5-Tetrahydrodipicolinate => N-Succinyl-2-L-amino-6-oxoheptanedioate. Succinyl-CoA + 2,3,4,5-Tetrahydrodipicolinate + H2O <=> CoA + N-Succinyl-2-L-amino-6-oxoheptanedioate (R04365, EC 2.3.1.117). Catalysed by 2,3,4,5-tetrahydropyridine-2,6-dicarboxylate N-succinyltransferase: dapD (AMYT_1254).
6) N-Succinyl-2-L-amino-6-oxoheptanedioate <=> N-Succinyl-LL-2,6-diaminoheptanedioate. N-Succinyl-LL-2,6-diaminoheptanedioate + 2-Oxoglutarate <=> N-Succinyl-2-L-amino-6-oxoheptanedioate + L-Glutamate (R04475, EC 2.6.1.17). Catalysed by acetylornithine/N-succinyldiaminopimelate aminotransferase: argD (AMYT_2411).
7) N-Succinyl-LL-2,6-diaminoheptanedioate => LL-2,6-Diaminoheptanedioate. N-Succinyl-LL-2,6-diaminoheptanedioate + H2O <=> Succinate + LL-2,6-Diaminoheptanedioate (R02734, EC 3.5.1.18). Catalysed by succinyl-diaminopimelate desuccinylase: dapE (AMYT_1320).
8) LL-2,6-Diaminoheptanedioate <=> meso-2,6-Diaminoheptanedioate (R02735, EC 5.1.1.7). Catalysed by diaminopimelate epimerase: dapF (AMYT_0147).
9) meso-2,6-Diaminoheptanedioate => L-Lysine. meso-2,6-Diaminoheptanedioate <=> L-Lysine + CO2 (R00451, EC 4.1.1.20). Catalysed by diaminopimelate decarboxylase: lysA (AMYT_0300).

Further reactions
* 2-Oxoadipate <=> L-2-Aminoadipate. L-2-Aminoadipate + 2-Oxoglutarate <=> 2-Oxoadipate + L-Glutamate (R01939, EC 2.6.1.39). Catalysed by 2-aminoadipate transaminase: AMYT_1921.
* meso-2,6-Diaminoheptanedioate => UDP-N-acetylmuramoyl-L-alanyl-gamma-D-glutamyl-meso-2,6-diaminopimelate. ATP + UDP-N-acetylmuramoyl-L-alanyl-D-glutamate + meso-2,6-Diaminoheptanedioate <=> ADP + Orthophosphate + UDP-N-acetylmuramoyl-L-alanyl-gamma-D-glutamyl-meso-2,6-diaminopimelate (R02788, EC 6.3.2.13). Catalysed by UDP-N-acetylmuramoyl-L-alanyl-D-glutamate--2,6-diaminopimelate ligase: murE (AMYT_0626).
* UDP-N-acetylmuramoyl-L-alanyl-gamma-D-glutamyl-meso-2,6-diaminopimelate => UDP-N-acetylmuramoyl-L-alanyl-D-glutamyl-6-carboxy-L-lysyl-D-alanyl-D-alanine. ATP + UDP-N-acetylmuramoyl-L-alanyl-gamma-D-glutamyl-meso-2,6-diaminopimelate + D-Alanyl-D-alanine <=> ADP + Orthophosphate + UDP-N-acetylmuramoyl-L-alanyl-D-glutamyl-6-carboxy-L-lysyl-D-alanyl-D-alanine (R04617, EC 6.3.2.10). Catalysed by UDP-N-acetylmuramoyl-tripeptide--D-alanyl-D-alanine ligase: murF (AMYT_0956).
* L-Homoserine <=> L-Aspartate 4-semialdehyde. L-Homoserine + NAD+ <=> L-Aspartate 4-semialdehyde + NADH + H+ (R01773, EC 1.1.1.3). Catalysed by homoserine dehydrogenase: hom (AMYT_0104).
* L-Homoserine <=> L-Aspartate 4-semialdehyde. L-Homoserine + NADP+ <=> L-Aspartate 4-semialdehyde + NADPH + H+ (R01775, EC 1.1.1.3). Catalysed by homoserine dehydrogenase: hom.

This pathway is Lysine biosynthesis - Malaciobacter mytili.
KEGG pathway amyt00300
Class: Metabolism > Amino acid metabolism

Modules complete in this genome
* Lysine biosynthesis, succinyl-DAP pathway, aspartate => lysine (M00016)
